D-ribose degradation in Poseidonocella pacifica

Class: Carbohydrate metabolism. Proteins placed by automatic annotation (unreviewed entries).

Sub-pathway: D-ribose 5-phosphate from beta-D-ribopyranose
Step 2 of 2: ribokinase (EC 2.7.1.15). Genes: rbsK (SAMN05421688_2545, A0A1I0XXD5)
  D-ribose + ATP = D-ribose 5-phosphate + ADP + H(+) [RHEA:13697]
